One subsystem of Lactobacillus rogosae strain ATCC 27753 (Tjmoutinho/Lactobacillus), a genome-scale metabolic model of [Lactobacillus] rogosae: 18 reactions and 20 genes.
The model file names no subsystems; reactions are grouped by the subsystem or pathway that their identifiers have in BiGG, VMH, KEGG or MetaCyc, so a group may be only a fragment of its pathway.

1. ATP:L-aspartate 4-phosphotransferase, EC 2.7.2.4
   ATP + L-Aspartate <=> ADP + 4-Phospho-L-aspartate  (cytosol)
   Genes: 706562_._3_._peg_._695 or 706562_._3_._peg_._2072

2. L-Aspartate-4-semialdehyde:NADP+ oxidoreductase (phosphorylating), EC 1.2.1.11
   NADPH + H+ + 4-Phospho-L-aspartate => NADP + Phosphate + L-Aspartate4-semialdehyde  (cytosol)
   Genes: 706562_._3_._peg_._1575 or 706562_._3_._peg_._1575

3. L-Homoserine:NAD+ oxidoreductase, EC 1.1.1.3
   NAD + L-Homoserine <=> NADH + H+ + L-Aspartate4-semialdehyde  (cytosol)
   Genes: (706562_._3_._peg_._2534 or 706562_._3_._peg_._694) or (706562_._3_._peg_._2534 or 706562_._3_._peg_._694)

4. L-Homoserine:NADP+ oxidoreductase, EC 1.1.1.3
   NADP + L-Homoserine <=> NADPH + H+ + L-Aspartate4-semialdehyde  (cytosol)
   Genes: (706562_._3_._peg_._2534 or 706562_._3_._peg_._694) or (706562_._3_._peg_._2534 or 706562_._3_._peg_._694)

5. ATP:(R)-glycerate 3-phosphotransferase, EC 2.7.1.31
   ATP + Glycerate <=> ADP + H+ + 3-Phosphoglycerate  (cytosol)
   Genes: 706562_._3_._peg_._2469

6. 3-Phospho-D-glycerate:NAD+ 2-oxidoreductase, EC 1.1.1.95
   NAD + 3-Phosphoglycerate <=> NADH + H+ + 3-Phosphonooxypyruvate  (cytosol)
   Genes: 706562_._3_._peg_._1063 or 706562_._3_._peg_._1980

7. 3-Phosphoserine:2-oxoglutarate aminotransferase, EC 2.6.1.52
   2-Oxoglutarate + phosphoserine <=> L-Glutamate + 3-Phosphonooxypyruvate  (cytosol)
   Genes: 706562_._3_._peg_._1064

8. ATP:L-homoserine O-phosphotransferase, EC 2.7.1.39
   ATP + L-Homoserine <=> ADP + H+ + O-Phospho-L-homoserine  (cytosol)
   Genes: 706562_._3_._peg_._906

9. O-phospho-L-homoserine phosphate-lyase (adding water;L-threonine-forming), EC 4.2.3.1, 4.2.99.2
   H2O + O-Phospho-L-homoserine => Phosphate + L-Threonine  (cytosol)
   Genes: 706562_._3_._peg_._2480

10. L-threonine ammonia-lyase (2-oxobutanoate-forming), EC 4.3.1.19
   L-Threonine => NH3 + 2-Oxobutyrate  (cytosol)
   Genes: 706562_._3_._peg_._283

11. L-Arginine:glycine amidinotransferase, EC 2.1.4.1
   Glycine + L-Arginine <=> Ornithine + Glycocyamine  (cytosol)
   Genes: 706562_._3_._peg_._2093

12. O-phospho-L-serine phosphohydrolase, EC 3.1.3.3
   H2O + phosphoserine => Phosphate + L-Serine  (cytosol)
   Genes: 706562_._3_._peg_._906

13. L-serine ammonia-lyase, EC 4.2.1.13, 4.3.1.17, 4.3.1.19
   L-Serine => NH3 + Pyruvate  (cytosol)
   Genes: 706562_._3_._peg_._752 and 706562_._3_._peg_._753

14. 5,10-Methylenetetrahydrofolate:glycine hydroxymethyltransferase, EC 2.1.2.1
   H2O + Glycine + 5-10-Methylenetetrahydrofolate <=> L-Serine + Tetrahydrofolate  (cytosol)
   Genes: 706562_._3_._peg_._2056

15. L-serine hydro-lyase [adding 1-C-(indol-3-yl)glycerol 3-phosphate; L-tryptophan and glyceraldehyde-3-phosphate-forming], EC 4.2.1.20
   L-Serine + Indoleglycerol phosphate => H2O + L-Tryptophan + Glyceraldehyde3-phosphate  (cytosol)
   Genes: 706562_._3_._peg_._1606 and 706562_._3_._peg_._1607

16. S-aminomethyldihydrolipoylprotein:(6S)-tetrahydrofolate aminomethyltransferase (ammonia-forming), EC 2.1.2.10
   Tetrahydrofolate + S-Aminomethyldihydrolipoylprotein => NH3 + 5-10-Methylenetetrahydrofolate + Dihydrolipolprotein  (cytosol)
   Genes: 706562_._3_._peg_._1779

17. rxn12191, EC 1.1.1.-, 1.1.1.1
   NADP + Choline <=> NADPH + H+ + Betaine aldehyde  (cytosol)
   Genes: 706562_._3_._peg_._1208

18. choline dehydrogenase, EC 1.1.1.1
   NAD + Choline <=> NADH + H+ + Betaine aldehyde  (cytosol)
   Genes: 706562_._3_._peg_._1208

Subsystem: Glycine, serine and threonine metabolism